Phenylalanine, tyrosine and tryptophan biosynthesis in Lentilactobacillus parakefiri
Subsystem of Lactobacillus parakefiri strain KR (Tjmoutinho/Lactobacillus), a genome-scale metabolic model of Lentilactobacillus parakefiri. It holds 13 reactions and 14 genes.
The model file names no subsystems; reactions are grouped by the subsystem or pathway that their identifiers have in BiGG, VMH, KEGG or MetaCyc, so a group may be only a fragment of its pathway.

1. Shikimate:NADP+ 3-oxidoreductase (rxn01740_c), EC 1.1.1.25, 1.1.1.282
   NADP + Shikimate <-> NADPH + H+ + 3-Dehydroshikimate  (cytosol)
   Genes: 152332_._5_._peg_._970

2. 5-O-(1-Carboxyvinyl)-3-phosphoshikimate phosphate-lyase (chorismate-forming) (rxn01255_c), EC 4.2.3.5
   5-O--1-Carboxyvinyl-3-phosphoshikimate -> Phosphate + Chorismate  (cytosol)
   Genes: 152332_._5_._peg_._966

3. Chorismate pyruvate-lyase (amino-accepting) (rxn00727_c), EC 4.1.3.27
   L-Glutamine + Chorismate -> Pyruvate + L-Glutamate + H+ + Anthranilate  (cytosol)
   Genes: 152332_._5_._peg_._2436 and 152332_._5_._peg_._2437

4. N-(5-Phospho-D-ribosyl)anthranilate:pyrophosphate phosphoribosyl-transferase (rxn00791_c), EC 2.4.2.18
   Anthranilate + PRPP -> PPi + H+ + N-5-phosphoribosyl-anthranilate  (cytosol)
   Genes: 152332_._5_._peg_._271

5. N-(5-Phospho-beta-D-ribosyl)anthranilate ketol-isomerase (rxn02508_c), EC 5.3.1.24
   N-5-phosphoribosyl-anthranilate <-> 1-(2-carboxyphenylamino)-1-deoxyribulose 5-phosphate  (cytosol)
   Genes: 152332_._5_._peg_._273

6. 1-(2-Carboxyphenylamino)-1-deoxy-D-ribulose-5-phosphate carboxy-lyase(cyclizing) (rxn02507_c), EC 4.1.1.48
   H+ + 1-(2-carboxyphenylamino)-1-deoxyribulose 5-phosphate -> H2O + CO2 + Indoleglycerol phosphate  (cytosol)
   Genes: 152332_._5_._peg_._272

7. (1S,2R)-1-C-(indol-3-yl)glycerol 3-phosphate D-glyceraldehyde-3-phosphate-lyase (rxn01682_c), EC 4.1.2.8, 4.2.1.20
   Indoleglycerol phosphate <-> Glyceraldehyde3-phosphate + indol  (cytosol)
   Genes: (152332_._5_._peg_._274 and 152332_._5_._peg_._275) or 152332_._5_._peg_._887

8. L-serine hydro-lyase (adding indole; L-tryptophan-forming) (rxn00474_c), EC 4.2.1.122, 4.2.1.20
   L-Serine + indol -> H2O + L-Tryptophan  (cytosol)
   Genes: (152332_._5_._peg_._274 and 152332_._5_._peg_._275) or 152332_._5_._peg_._887

9. chorismate pyruvate-lyase (amino-accepting; anthranilate-forming) (rxn00726_c), EC 4.1.3.27
   NH3 + Chorismate -> H2O + Pyruvate + H+ + Anthranilate  (cytosol)
   Genes: 152332_._5_._peg_._2436 and 152332_._5_._peg_._2437

10. L-arogenate:2-oxoglutarate aminotransferase (rxn01270_c), EC 2.6.1.57, 2.6.1.78
   Oxaloacetate + Pretyrosine <-> L-Aspartate + Prephenate  (cytosol)
   Genes: 152332_._5_._peg_._1437

11. Phosphoenolpyruvate:D-erythrose-4-phosphate C-(1-carboxyvinyl)transferase (phosphate hydrolysing, 2-carboxy-2-oxoethyl-forming) (rxn01332_c), EC 2.5.1.54, 4.1.2.15
   H2O + Phosphoenolpyruvate + D-Erythrose4-phosphate -> Phosphate + DAHP  (cytosol)
   Genes: 152332_._5_._peg_._2438

12. 2-Dehydro-3-deoxy-D-arabino-heptonate 7-phosphate phosphate-lyase (cyclyzing) (rxn02212_c), EC 4.2.3.4
   DAHP -> Phosphate + 5-Dehydroquinate  (cytosol)
   Genes: 152332_._5_._peg_._2439

13. 3-Dehydroquinate hydro-lyase (rxn02213_c), EC 4.2.1.10
   5-Dehydroquinate -> H2O + 3-Dehydroshikimate  (cytosol)
   Genes: 152332_._5_._peg_._959